Pyruvate fermentation in Photobacterium jeanii

Class: Fermentation. Proteins placed by automatic annotation (unreviewed entries).

Sub-pathway: formate from pyruvate
Step 1 of 1: formate C-acetyltransferase (EC 2.3.1.54). Genes: A3K86_07115 (A0A178KMN4)
  formate + acetyl-CoA = pyruvate + CoA [RHEA:11844]
